Organism: Duganella guangzhouensis. Proteins placed by automatic annotation (unreviewed entries).

Member: diacylglycerol O-acyltransferase (EC 2.3.1.20). Genes: GJ699_06655 (A0A6I2KUU1)
  an acyl-CoA + a 1,2-diacyl-sn-glycerol = a triacyl-sn-glycerol + CoA [RHEA:10868]

Pathway: triacylglycerol biosynthesis (glycerolipid metabolism) in Duganella guangzhouensis.
